Organism: Achromobacter kerstersii. Proteins placed by automatic annotation (unreviewed entries).

Sub-pathway: L-seryl-tRNA(Sec) from L-serine and tRNA(Sec)
Step 1 of 1: serine--tRNA ligase (EC 6.1.1.11). Genes: serS (LMG3441_05652, A0A6S7ARF7)
  tRNA(Ser) + L-serine + ATP = L-seryl-tRNA(Ser) + AMP + diphosphate + H(+) [RHEA:12292]
  tRNA(Sec) + L-serine + ATP = L-seryl-tRNA(Sec) + AMP + diphosphate + H(+) [RHEA:42580]

Sub-pathway: selenocysteinyl-tRNA(Sec) from L-seryl-tRNA(Sec) (bacterial route)
Step 1 of 1: L-seryl-tRNA(Sec) selenium transferase (EC 2.9.1.1). Genes: selA (LMG3441_03732, A0A6S7A907)
  L-seryl-tRNA(Sec) + selenophosphate + H(+) = L-selenocysteinyl-tRNA(Sec) + phosphate [RHEA:22728]

Pathway: selenocysteinyl-tRNA(Sec) biosynthesis (aminoacyl-trna biosynthesis) in Achromobacter kerstersii.
